One subsystem of KBase model GCF_000246985.2, a genome-scale metabolic model of Thermococcus litoralis DSM 5473: 3 reactions and 4 genes.
The model file names no subsystems; reactions are grouped by the subsystem or pathway that their identifiers have in BiGG, VMH, KEGG or MetaCyc, so a group may be only a fragment of its pathway.

reaction | equation | compartment | EC | gene rule | PMID
D-Mannose 6-phosphate 1,6-phosphomutase | D-mannose-6-phosphate ⇌ D-Mannose1-phosphate | cytosol | 5.4.2.8 | glmM and glmM | -
GTP:alpha-D-mannose-1-phosphate guanylyltransferase | GTP + D-Mannose1-phosphate ⇌ PPi + GDP-mannose | cytosol | 2.7.7.13 | OCC_RS04110 and OCC_RS01910 | -
GDP:D-mannose-1-phosphate guanylyltransferase | GDP + D-Mannose1-phosphate ⇌ Phosphate + GDP-mannose | cytosol | 2.7.7.22 | OCC_RS03515 | -

Subsystem: Fructose and mannose metabolism